Regulon: Rsa1.0_00513.1_g00009.1 targets
Species: Raphanus sativus
Database: PlantRegMap
Method: promoter motif matches that lie in conserved elements or pass the FunTFBS conservation filter

Targets with a functional binding site (FunTFBS) (76):
Rsa1.0_00009.1_g00030.1 Rsa1.0_00021.1_g00033.1 Rsa1.0_00034.1_g00050.1 Rsa1.0_00065.1_g00045.1 Rsa1.0_00079.1_g00026.1 Rsa1.0_00079.1_g00027.1 Rsa1.0_00101.1_g00048.1 Rsa1.0_00101.1_g00049.1 Rsa1.0_00102.1_g00023.1 Rsa1.0_00111.1_g00001.1 Rsa1.0_00111.1_g00002.1 Rsa1.0_00182.1_g00011.1 Rsa1.0_00213.1_g00007.1 Rsa1.0_00221.1_g00026.1 Rsa1.0_00226.1_g00019.1 Rsa1.0_00257.1_g00001.1 Rsa1.0_00303.1_g00004.1 Rsa1.0_00349.1_g00016.1 Rsa1.0_00349.1_g00017.1 Rsa1.0_00354.1_g00019.1 Rsa1.0_00373.1_g00002.1 Rsa1.0_00392.1_g00009.1 Rsa1.0_00404.1_g00008.1 Rsa1.0_00464.1_g00020.1 Rsa1.0_00552.1_g00012.1
Rsa1.0_00571.1_g00023.1 Rsa1.0_00577.1_g00026.1 Rsa1.0_00651.1_g00004.1 Rsa1.0_00651.1_g00005.1 Rsa1.0_00722.1_g00002.1 Rsa1.0_00771.1_g00001.1 Rsa1.0_00779.1_g00011.1 Rsa1.0_00922.1_g00003.1 Rsa1.0_01002.1_g00002.1 Rsa1.0_01003.1_g00010.1 Rsa1.0_01052.1_g00003.1 Rsa1.0_01081.1_g00011.1 Rsa1.0_01119.1_g00006.1 Rsa1.0_01156.1_g00009.1 Rsa1.0_01170.1_g00012.1 Rsa1.0_01183.1_g00004.1 Rsa1.0_01285.1_g00001.1 Rsa1.0_01419.1_g00017.1 Rsa1.0_01537.1_g00021.1 Rsa1.0_01562.1_g00002.1 Rsa1.0_01593.1_g00004.1 Rsa1.0_01678.1_g00007.1 Rsa1.0_01738.1_g00001.1 Rsa1.0_01738.1_g00007.1 Rsa1.0_01743.1_g00010.1
Rsa1.0_01751.1_g00002.1 Rsa1.0_02041.1_g00002.1 Rsa1.0_02118.1_g00007.1 Rsa1.0_02239.1_g00004.1 Rsa1.0_02242.1_g00001.1 Rsa1.0_02848.1_g00007.1 Rsa1.0_03484.1_g00003.1 Rsa1.0_03602.1_g00001.1 Rsa1.0_03602.1_g00002.1 Rsa1.0_03605.1_g00002.1 Rsa1.0_03605.1_g00003.1 Rsa1.0_03700.1_g00006.1 Rsa1.0_03900.1_g00003.1 Rsa1.0_03985.1_g00002.1 Rsa1.0_04021.1_g00002.1 Rsa1.0_04032.1_g00002.1 Rsa1.0_04036.1_g00005.1 Rsa1.0_04282.1_g00006.1 Rsa1.0_04288.1_g00004.1 Rsa1.0_04456.1_g00003.1 Rsa1.0_04535.1_g00006.1 Rsa1.0_05613.1_g00001.1 Rsa1.0_05621.1_g00001.1 Rsa1.0_06087.1_g00001.1 Rsa1.0_06190.1_g00002.1
Rsa1.0_06566.1_g00001.1

Targets with a motif in a conserved element (259):
Rsa1.0_00001.1_g00004.1, Rsa1.0_00001.1_g00057.1, Rsa1.0_00004.1_g00030.1, Rsa1.0_00006.1_g00037.1, Rsa1.0_00006.1_g00055.1, Rsa1.0_00009.1_g00040.1, Rsa1.0_00012.1_g00007.1, Rsa1.0_00014.1_g00042.1, Rsa1.0_00015.1_g00049.1, Rsa1.0_00015.1_g00084.1, Rsa1.0_00016.1_g00069.1, Rsa1.0_00016.1_g00070.1, Rsa1.0_00027.1_g00012.1, Rsa1.0_00028.1_g00017.1, Rsa1.0_00030.1_g00056.1, Rsa1.0_00034.1_g00005.1, Rsa1.0_00041.1_g00018.1, Rsa1.0_00042.1_g00022.1, Rsa1.0_00045.1_g00070.1, Rsa1.0_00048.1_g00043.1, Rsa1.0_00049.1_g00014.1, Rsa1.0_00051.1_g00009.1, Rsa1.0_00051.1_g00022.1, Rsa1.0_00053.1_g00041.1, Rsa1.0_00053.1_g00042.1,
Rsa1.0_00060.1_g00015.1, Rsa1.0_00064.1_g00009.1, Rsa1.0_00064.1_g00030.1, Rsa1.0_00065.1_g00060.1, Rsa1.0_00067.1_g00053.1, Rsa1.0_00074.1_g00020.1, Rsa1.0_00078.1_g00033.1, Rsa1.0_00080.1_g00011.1, Rsa1.0_00084.1_g00019.1, Rsa1.0_00087.1_g00118.1, Rsa1.0_00108.1_g00018.1, Rsa1.0_00110.1_g00019.1, Rsa1.0_00119.1_g00016.1, Rsa1.0_00122.1_g00014.1, Rsa1.0_00122.1_g00034.1, Rsa1.0_00125.1_g00031.1, Rsa1.0_00127.1_g00008.1, Rsa1.0_00129.1_g00006.1, Rsa1.0_00129.1_g00024.1, Rsa1.0_00140.1_g00006.1, Rsa1.0_00142.1_g00004.1, Rsa1.0_00152.1_g00020.1, Rsa1.0_00152.1_g00032.1, Rsa1.0_00157.1_g00024.1, Rsa1.0_00157.1_g00047.1,
Rsa1.0_00168.1_g00009.1, Rsa1.0_00168.1_g00030.1, Rsa1.0_00171.1_g00012.1, Rsa1.0_00179.1_g00003.1, Rsa1.0_00182.1_g00008.1, Rsa1.0_00190.1_g00022.1, Rsa1.0_00191.1_g00001.1, Rsa1.0_00193.1_g00021.1, Rsa1.0_00195.1_g00031.1, Rsa1.0_00211.1_g00013.1, Rsa1.0_00215.1_g00008.1, Rsa1.0_00216.1_g00014.1, Rsa1.0_00254.1_g00012.1, Rsa1.0_00265.1_g00001.1, Rsa1.0_00281.1_g00011.1, Rsa1.0_00285.1_g00019.1, Rsa1.0_00300.1_g00004.1, Rsa1.0_00302.1_g00022.1, Rsa1.0_00316.1_g00016.1, Rsa1.0_00327.1_g00006.1, Rsa1.0_00327.1_g00021.1, Rsa1.0_00327.1_g00022.1, Rsa1.0_00332.1_g00018.1, Rsa1.0_00336.1_g00029.1, Rsa1.0_00336.1_g00039.1,
Rsa1.0_00336.1_g00040.1, Rsa1.0_00364.1_g00001.1, Rsa1.0_00369.1_g00023.1, Rsa1.0_00380.1_g00004.1, Rsa1.0_00385.1_g00014.1, Rsa1.0_00388.1_g00008.1, Rsa1.0_00436.1_g00011.1, Rsa1.0_00437.1_g00012.1, Rsa1.0_00438.1_g00005.1, Rsa1.0_00453.1_g00009.1, Rsa1.0_00473.1_g00018.1, Rsa1.0_00476.1_g00036.1, Rsa1.0_00486.1_g00012.1, Rsa1.0_00503.1_g00002.1, Rsa1.0_00503.1_g00011.1, Rsa1.0_00508.1_g00012.1, Rsa1.0_00508.1_g00013.1, Rsa1.0_00510.1_g00004.1, Rsa1.0_00523.1_g00015.1, Rsa1.0_00531.1_g00003.1, Rsa1.0_00556.1_g00039.1, Rsa1.0_00575.1_g00010.1, Rsa1.0_00600.1_g00013.1, Rsa1.0_00612.1_g00014.1, Rsa1.0_00612.1_g00015.1,
Rsa1.0_00616.1_g00010.1, Rsa1.0_00641.1_g00010.1, Rsa1.0_00645.1_g00032.1, Rsa1.0_00646.1_g00012.1, Rsa1.0_00661.1_g00017.1, Rsa1.0_00675.1_g00017.1, Rsa1.0_00678.1_g00018.1, Rsa1.0_00689.1_g00003.1, Rsa1.0_00722.1_g00016.1, Rsa1.0_00728.1_g00011.1, Rsa1.0_00730.1_g00005.1, Rsa1.0_00734.1_g00004.1, Rsa1.0_00743.1_g00010.1, Rsa1.0_00755.1_g00005.1, Rsa1.0_00762.1_g00010.1, Rsa1.0_00805.1_g00007.1, Rsa1.0_00817.1_g00004.1, Rsa1.0_00835.1_g00002.1, Rsa1.0_00873.1_g00003.1, Rsa1.0_00876.1_g00008.1, Rsa1.0_00877.1_g00004.1, Rsa1.0_00882.1_g00004.1, Rsa1.0_00902.1_g00002.1, Rsa1.0_00909.1_g00009.1, Rsa1.0_00921.1_g00005.1,
Rsa1.0_00931.1_g00004.1, Rsa1.0_00935.1_g00006.1, Rsa1.0_00946.1_g00007.1, Rsa1.0_00950.1_g00011.1, Rsa1.0_00957.1_g00003.1, Rsa1.0_00977.1_g00017.1, Rsa1.0_00985.1_g00006.1, Rsa1.0_00985.1_g00007.1, Rsa1.0_00989.1_g00002.1, Rsa1.0_00989.1_g00003.1, Rsa1.0_00992.1_g00009.1, Rsa1.0_00992.1_g00010.1, Rsa1.0_01006.1_g00012.1, Rsa1.0_01039.1_g00011.1, Rsa1.0_01050.1_g00004.1, Rsa1.0_01062.1_g00002.1, Rsa1.0_01062.1_g00003.1, Rsa1.0_01110.1_g00006.1, Rsa1.0_01135.1_g00004.1, Rsa1.0_01146.1_g00007.1, Rsa1.0_01149.1_g00007.1, Rsa1.0_01149.1_g00018.1, Rsa1.0_01149.1_g00019.1, Rsa1.0_01161.1_g00008.1, Rsa1.0_01172.1_g00007.1,
Rsa1.0_01220.1_g00016.1, Rsa1.0_01220.1_g00017.1, Rsa1.0_01230.1_g00004.1, Rsa1.0_01236.1_g00014.1, Rsa1.0_01306.1_g00005.1, Rsa1.0_01306.1_g00007.1, Rsa1.0_01339.1_g00008.1, Rsa1.0_01365.1_g00002.1, Rsa1.0_01372.1_g00006.1, Rsa1.0_01450.1_g00003.1, Rsa1.0_01458.1_g00014.1, Rsa1.0_01469.1_g00002.1, Rsa1.0_01502.1_g00008.1, Rsa1.0_01519.1_g00008.1, Rsa1.0_01523.1_g00005.1, Rsa1.0_01525.1_g00007.1, Rsa1.0_01527.1_g00001.1, Rsa1.0_01528.1_g00001.1, Rsa1.0_01545.1_g00007.1, Rsa1.0_01555.1_g00003.1, Rsa1.0_01555.1_g00004.1, Rsa1.0_01662.1_g00012.1, Rsa1.0_01667.1_g00002.1, Rsa1.0_01685.1_g00008.1, Rsa1.0_01704.1_g00006.1,
Rsa1.0_01704.1_g00007.1, Rsa1.0_01860.1_g00006.1, Rsa1.0_01942.1_g00004.1, Rsa1.0_01980.1_g00004.1, Rsa1.0_01987.1_g00004.1, Rsa1.0_02013.1_g00003.1, Rsa1.0_02016.1_g00001.1, Rsa1.0_02020.1_g00008.1, Rsa1.0_02033.1_g00005.1, Rsa1.0_02034.1_g00003.1, Rsa1.0_02057.1_g00001.1, Rsa1.0_02064.1_g00006.1, Rsa1.0_02068.1_g00010.1, Rsa1.0_02089.1_g00002.1, Rsa1.0_02100.1_g00007.1, Rsa1.0_02160.1_g00002.1, Rsa1.0_02168.1_g00002.1, Rsa1.0_02253.1_g00009.1, Rsa1.0_02313.1_g00001.1, Rsa1.0_02347.1_g00002.1, Rsa1.0_02356.1_g00002.1, Rsa1.0_02362.1_g00002.1, Rsa1.0_02369.1_g00002.1, Rsa1.0_02375.1_g00005.1, Rsa1.0_02398.1_g00011.1,
Rsa1.0_02477.1_g00004.1, Rsa1.0_02477.1_g00005.1, Rsa1.0_02494.1_g00009.1, Rsa1.0_02541.1_g00005.1, Rsa1.0_02641.1_g00004.1, Rsa1.0_02727.1_g00001.1, Rsa1.0_02727.1_g00002.1, Rsa1.0_02785.1_g00003.1, Rsa1.0_02799.1_g00003.1, Rsa1.0_02811.1_g00005.1, Rsa1.0_02853.1_g00001.1, Rsa1.0_02870.1_g00007.1, Rsa1.0_02871.1_g00001.1, Rsa1.0_02964.1_g00002.1, Rsa1.0_02991.1_g00008.1, Rsa1.0_03029.1_g00001.1, Rsa1.0_03096.1_g00002.1, Rsa1.0_03114.1_g00004.1, Rsa1.0_03114.1_g00005.1, Rsa1.0_03125.1_g00005.1, Rsa1.0_03149.1_g00002.1, Rsa1.0_03159.1_g00004.1, Rsa1.0_03190.1_g00001.1, Rsa1.0_03414.1_g00001.1, Rsa1.0_03414.1_g00004.1,
Rsa1.0_03466.1_g00003.1, Rsa1.0_03820.1_g00001.1, Rsa1.0_04048.1_g00002.1, Rsa1.0_04085.1_g00001.1, Rsa1.0_04237.1_g00002.1, Rsa1.0_04282.1_g00001.1, Rsa1.0_04315.1_g00006.1, Rsa1.0_04426.1_g00001.1, Rsa1.0_04452.1_g00001.1, Rsa1.0_04474.1_g00002.1, Rsa1.0_04500.1_g00002.1, Rsa1.0_04574.1_g00002.1, Rsa1.0_04760.1_g00004.1, Rsa1.0_04911.1_g00002.1, Rsa1.0_05061.1_g00001.1, Rsa1.0_05109.1_g00001.1, Rsa1.0_05177.1_g00004.1, Rsa1.0_05179.1_g00001.1, Rsa1.0_05219.1_g00002.1, Rsa1.0_05262.1_g00003.1, Rsa1.0_05377.1_g00001.1, Rsa1.0_05464.1_g00001.1, Rsa1.0_05491.1_g00001.1, Rsa1.0_05550.1_g00001.1, Rsa1.0_05636.1_g00001.1,
Rsa1.0_05743.1_g00001.1, Rsa1.0_05826.1_g00002.1, Rsa1.0_05874.1_g00002.1, Rsa1.0_06092.1_g00004.1, Rsa1.0_06228.1_g00001.1, Rsa1.0_06264.1_g00001.1, Rsa1.0_06320.1_g00001.1, Rsa1.0_06523.1_g00001.1, Rsa1.0_22680.1_g00001.1
